# Protein translocation > nucleus > nucleocytoplasmic transport > nuclear pore complex (NPC) > nuclear basket

Organism: Sorghum bicolor
Source: MapMan bin assignment (PLAZA 5.0)

Protein translocation > nucleus > nucleocytoplasmic transport > nuclear pore complex (NPC) > nuclear basket > nucleoporin (NUP50) (2):
LOC8057557, LOC8069511

Protein translocation > nucleus > nucleocytoplasmic transport > nuclear pore complex (NPC) > nuclear basket > nucleoporin (NUA) (1):
LOC8075727

Protein translocation > nucleus > nucleocytoplasmic transport > nuclear pore complex (NPC) > nuclear basket > nucleoporin (NUP1/NUP136) (3):
- LOC8155668 (nuclear pore complex protein NUP1)
- Sobic.001G063700
- Sobic.K002900

Identifier: 23.5.1.1.5
Parent bin: Protein translocation > nucleus > nucleocytoplasmic transport > nuclear pore complex (NPC)
Child terms with annotated genes: Protein translocation > nucleus > nucleocytoplasmic transport > nuclear pore complex (NPC) > nuclear basket > nucleoporin (NUP50) (2); Protein translocation > nucleus > nucleocytoplasmic transport > nuclear pore complex (NPC) > nuclear basket > nucleoporin (NUA) (1); Protein translocation > nucleus > nucleocytoplasmic transport > nuclear pore complex (NPC) > nuclear basket > nucleoporin (NUP1/NUP136) (3)
